EMBL GEMs Bacillus bogoriensis ATCC BAA 922: Fatty Acid Degradation
Organism: Bacillus bogoriensis ATCC BAA 922
3 reactions and 8 genes.
The model file names no subsystems; reactions are grouped by the subsystem or pathway that their identifiers have in BiGG, VMH, KEGG or MetaCyc, so a group may be only a fragment of its pathway.

1. Acyl-CoA dehydrogenase (butanoyl-CoA), EC 1.3.99.2
   Crotonoyl-CoA + H+ + NADH -> Butanoyl-CoA + NAD+  (cytosol)
   Genes: WP_026671870.1 or WP_026672767.1 or WP_026672768.1 or WP_026673585.1 or WP_051556595.1

2. Acyl-CoA dehydrogenase (hexanoyl-CoA), EC 1.3.1.44
   H+ + Trans-Hex-2-enoyl-CoA + NADH -> Hexanoyl-CoA (n-C6:0CoA) + NAD+  (cytosol)
   Genes: WP_026672767.1 or WP_026672768.1

3. Fatty acid  CoA ligase  tetradecanoate
   ATP + CoA + Tetradecanoate (n-C14:0) -> AMP + Diphosphate + Tetradecanoyl-CoA (n-C14:0CoA)  (cytosol)
   Genes: WP_026671556.1 or WP_026674532.1 or WP_026675580.1

Genes: WP_026671870.1, WP_026672767.1, WP_026672768.1, WP_026673585.1, WP_051556595.1, WP_026671556.1, WP_026674532.1, WP_026675580.1